A KEGG organism pathway
Organism: Collinsella aerofaciens (Prokaryotes > Bacteria > Actinomycetota > Collinsella)
Projected from a reference pathway through KEGG orthologs, so not all of it need apply to this organism.

## Reaction sequence 1
(1) L-Glutamate => L-Glutamyl 5-phosphate. ATP + L-Glutamate <=> ADP + L-Glutamyl 5-phosphate (R00239, EC 2.7.2.11). Catalysed by glutamate 5-kinase: proB (CSV91_03990).
(2) L-Glutamyl 5-phosphate => L-Glutamate 5-semialdehyde. L-Glutamate 5-semialdehyde + Orthophosphate + NADP+ <=> L-Glutamyl 5-phosphate + NADPH + H+ (R03313, EC 1.2.1.41). Catalysed by glutamate-5-semialdehyde dehydrogenase: CSV91_03980.
(3) L-Glutamate 5-semialdehyde <=> (S)-1-Pyrroline-5-carboxylate. L-Glutamate 5-semialdehyde <=> (S)-1-Pyrroline-5-carboxylate + H2O (R03314). Non-enzymatic.
(4) (S)-1-Pyrroline-5-carboxylate <=> L-Proline. L-Proline + NADP+ <=> (S)-1-Pyrroline-5-carboxylate + NADPH + H+ (R01251, EC 1.5.1.2). Catalysed by pyrroline-5-carboxylate reductase: proC (CSV91_09155).

## Further reactions
* N4-Acetylaminobutanal => 4-Acetamidobutanoate. N4-Acetylaminobutanal + NAD+ + H2O <=> 4-Acetamidobutanoate + NADH + H+ (R05050, EC 1.2.1.3). Catalysed by aldehyde dehydrogenase (NAD+): CSV91_00490.
* (S)-1-Pyrroline-5-carboxylate <=> L-Proline. L-Proline + NAD+ <=> (S)-1-Pyrroline-5-carboxylate + NADH + H+ (R01248, EC 1.5.1.2). Catalysed by pyrroline-5-carboxylate reductase: proC.
* Agmatine => N-Carbamoylputrescine. Agmatine + H2O <=> N-Carbamoylputrescine + Ammonia (R01416, EC 3.5.3.12). Catalysed by agmatine deiminase: aguA (CSV91_06060), CSV91_06095.
* 4-Aminobutyraldehyde => 4-Aminobutanoate. 4-Aminobutyraldehyde + NADP+ + H2O <=> 4-Aminobutanoate + NADPH + H+ (R01986, EC 1.2.1.3). Catalysed by aldehyde dehydrogenase (NAD+): CSV91_00490.
* 4-Aminobutyraldehyde => 4-Aminobutanoate. 4-Aminobutyraldehyde + NAD+ + H2O <=> 4-Aminobutanoate + NADH + H+ (R02549, EC 1.2.1.3). Catalysed by aldehyde dehydrogenase (NAD+): CSV91_00490.
* L-1-Pyrroline-3-hydroxy-5-carboxylate => Hydroxyproline. Hydroxyproline + NAD+ <=> L-1-Pyrroline-3-hydroxy-5-carboxylate + NADH + H+ (R03291, EC 1.5.1.2). Catalysed by pyrroline-5-carboxylate reductase: proC.
* L-1-Pyrroline-3-hydroxy-5-carboxylate => Hydroxyproline. Hydroxyproline + NADP+ <=> L-1-Pyrroline-3-hydroxy-5-carboxylate + NADPH + H+ (R03293, EC 1.5.1.2). Catalysed by pyrroline-5-carboxylate reductase: proC.
* L-erythro-4-Hydroxyglutamate => (4R)-4-Hydroxy-2-oxoglutarate. L-erythro-4-Hydroxyglutamate + 2-Oxoglutarate <=> (4R)-4-Hydroxy-2-oxoglutarate + L-Glutamate (R05052, EC 2.6.1.1). Catalysed by aspartate aminotransferase: CSV91_07405.

Name of this pathway: Arginine and proline metabolism - Collinsella aerofaciens
KEGG pathway caer00330
Class: Metabolism > Amino acid metabolism

## Modules complete in this genome
* Proline biosynthesis, glutamate => proline (M00015)
